Pathway: Steroid degradation - Citrobacter tructae
KEGG pathway citz00984
Organism: Citrobacter tructae (Prokaryotes > Bacteria > Enterobacteria > Citrobacter)
Derived from the reference map by orthology, which does not show that the pathway is active here.
Only part of this genome's gene assignments is listed here.
Class: Metabolism > Xenobiotics biodegradation and metabolism

Reactions:
  3-[(3aS,4S,5R,7aS)-5-Hydroxy-7a-methyl-1-oxooctahydro-1H-inden-4-yl]-3-oxopropanoyl-CoA => Acetyl-CoA + (3aS,4S,5R,7aS)-5-Hydroxy-7a-methyl-1-oxooctahydro-1H-indene-4-carboxyl-CoA. 3-[(3aS,4S,5R,7aS)-5-Hydroxy-7a-methyl-1-oxooctahydro-1H-inden-4-yl]-3-oxopropanoyl-CoA + CoA <=> (3aS,4S,5R,7aS)-5-Hydroxy-7a-methyl-1-oxooctahydro-1H-indene-4-carboxyl-CoA + Acetyl-CoA (R13479, EC 2.3.1.16). Catalysed by acetyl-CoA acyltransferase: fadI (E4Z61_00720), fadA (E4Z61_16500).
  9-Carboxy-6-methyl-3,7-dioxononanoyl-CoA => Acetyl-CoA + 7-Carboxy-4-methyl-5-oxoheptanoyl-CoA. 9-Carboxy-6-methyl-3,7-dioxononanoyl-CoA + CoA <=> 7-Carboxy-4-methyl-5-oxoheptanoyl-CoA + Acetyl-CoA (R13483, EC 2.3.1.16). Catalysed by acetyl-CoA acyltransferase: fadI, fadA.
  3,24-Dioxocholest-4-en-26-oyl-CoA => Propanoyl-CoA + 3-Oxochol-4-en-24-oyl-CoA. 3,24-Dioxocholest-4-en-26-oyl-CoA + CoA <=> 3-Oxochol-4-en-24-oyl-CoA + Propanoyl-CoA (R13467, EC 2.3.1.16). Catalysed by acetyl-CoA acyltransferase: fadI, fadA.
  3,22-Dioxochol-4-en-24-oyl-CoA => Acetyl-CoA + 3-Oxopregnene-20-carboxyl-CoA. 3,22-Dioxochol-4-en-24-oyl-CoA + CoA <=> 3-Oxopregnene-20-carboxyl-CoA + Acetyl-CoA (R13471, EC 2.3.1.16). Catalysed by acetyl-CoA acyltransferase: fadI, fadA.
